Organism: Thermotomaculum hydrothermale. Proteins placed by automatic annotation (unreviewed entries).

Sub-pathway: IMP from hypoxanthine
Step 1 of 1: hypoxanthine phosphoribosyltransferase (EC 2.4.2.8). Genes: hprT (TTHT_0080, A0A7R6PDG7)
  GMP + diphosphate = guanine + 5-phospho-alpha-D-ribose 1-diphosphate [RHEA:25424]
  IMP + diphosphate = hypoxanthine + 5-phospho-alpha-D-ribose 1-diphosphate [RHEA:17973]

Pathway: IMP biosynthesis via salvage pathway (purine metabolism) in Thermotomaculum hydrothermale.
